# Methane metabolism - Entomospira entomophila
KEGG pathway eet00680
Organism: Entomospira entomophila (Prokaryotes > Bacteria > Spirochaetota > Entomospira)
Derived from the reference map by orthology, which does not show that the pathway is active here.
Only part of this genome's gene assignments is listed here.
Class: Metabolism > Energy metabolism

Reactions
2-Phospho-D-glycerate <=> Phosphoenolpyruvate. 2-Phospho-D-glycerate <=> Phosphoenolpyruvate + H2O (R00658, EC 4.2.1.11). Catalysed by enolase 1/2/3: eno (PVA45_06990).
Acetyl phosphate <=> Acetyl-CoA. Acetyl-CoA + Orthophosphate <=> CoA + Acetyl phosphate (R00230, EC 2.3.1.8). Catalysed by phosphate acetyltransferase: pta (PVA45_05770).
2-Phospho-D-glycerate <=> 3-Phospho-D-glycerate (R01518, EC 5.4.2.12). Catalysed by 2,3-bisphosphoglycerate-independent phosphoglycerate mutase: gpmI (PVA45_04890).
